A KEGG organism pathway
Organism: Deinococcus aetherius (Prokaryotes > Bacteria > Deinococcota > Deinococcus)
Genes are placed on KEGG's reference pathway by orthology. The organism may not use every step.
Only part of this genome's gene assignments is listed here.

[Genes]
- DAETH_01690: N-acetylmuramoyl-L-alanine amidase [K01448; EC 3.5.1.28]
- DAETH_13320: N-acetylmuramoyl-L-alanine amidase [K01448; EC 3.5.1.28]
- DAETH_13920: N-acetylmuramoyl-L-alanine amidase [K01448; EC 3.5.1.28]
- DAETH_39610: hypothetical protein [K01448; EC 3.5.1.28]
- DAETH_02180: hypothetical protein [K04771; EC 3.4.21.107]

The pathway described above: Cationic antimicrobial peptide (CAMP) resistance - Deinococcus aetherius
KEGG pathway dah01503
Class: Human Diseases > Drug resistance: antimicrobial
